Pathway: Lipopolysaccharide biosynthesis - Hydrogenimonas thermophila
KEGG pathway htm00540
Organism: Hydrogenimonas thermophila (Prokaryotes > Bacteria > Campylobacterota > Hydrogenimonas)
The steps and any description are KEGG's general ones. This genome's genes are matched to them by orthology.
Class: Metabolism > Glycan biosynthesis and metabolism

[KDO2-lipid A biosynthesis, Raetz pathway, LpxL-LpxM type (module M00060, partly present)]
(1) UDP-N-acetyl-alpha-D-glucosamine => UDP-3-O-(3-hydroxytetradecanoyl)-N-acetylglucosamine. (3R)-3-Hydroxytetradecanoyl-[acyl-carrier protein] + UDP-N-acetyl-alpha-D-glucosamine <=> Acyl-carrier protein + UDP-3-O-(3-hydroxytetradecanoyl)-N-acetylglucosamine (R04567, EC 2.3.1.129). Catalysed by UDP-N-acetylglucosamine acyltransferase: lpxA (RZR91_02895).
(2) UDP-3-O-(3-hydroxytetradecanoyl)-N-acetylglucosamine => UDP-3-O-(3-hydroxytetradecanoyl)-D-glucosamine. UDP-3-O-(3-hydroxytetradecanoyl)-N-acetylglucosamine + H2O <=> UDP-3-O-(3-hydroxytetradecanoyl)-D-glucosamine + Acetate (R04587, EC 3.5.1.108). Catalysed by UDP-3-O-[3-hydroxymyristoyl] N-acetylglucosamine deacetylase: lpxC (RZR91_02355).
(3) UDP-3-O-(3-hydroxytetradecanoyl)-D-glucosamine => UDP-2,3-bis(3-hydroxytetradecanoyl)glucosamine. UDP-3-O-(3-hydroxytetradecanoyl)-D-glucosamine + (3R)-3-Hydroxytetradecanoyl-[acyl-carrier protein] <=> UDP-2,3-bis(3-hydroxytetradecanoyl)glucosamine + Acyl-carrier protein (R04550, EC 2.3.1.191). Catalysed by UDP-3-O-[3-hydroxymyristoyl] glucosamine N-acyltransferase: lpxD (RZR91_05550).
(4) UDP-2,3-bis(3-hydroxytetradecanoyl)glucosamine => Lipid X. UDP-2,3-bis(3-hydroxytetradecanoyl)glucosamine + H2O <=> UMP + Lipid X (R04549, EC 3.6.1.54). Catalysed by UDP-2,3-diacylglucosamine hydrolase: RZR91_03475.
(5) UDP-2,3-bis(3-hydroxytetradecanoyl)glucosamine + Lipid X => Lipid A disaccharide. UDP-2,3-bis(3-hydroxytetradecanoyl)glucosamine + Lipid X <=> UDP + Lipid A disaccharide (R04606, EC 2.4.1.182). Catalysed by lipid-A-disaccharide synthase: lpxB (RZR91_03460).
(6) Lipid A disaccharide => 2,3,2'3'-Tetrakis(3-hydroxytetradecanoyl)-D-glucosaminyl-1,6-beta-D-glucosamine 1,4'-bisphosphate. ATP + Lipid A disaccharide <=> ADP + 2,3,2'3'-Tetrakis(3-hydroxytetradecanoyl)-D-glucosaminyl-1,6-beta-D-glucosamine 1,4'-bisphosphate (R04657, EC 2.7.1.130). Catalysed by tetraacyldisaccharide 4'-kinase: RZR91_06900.
(7) 2,3,2'3'-Tetrakis(3-hydroxytetradecanoyl)-D-glucosaminyl-1,6-beta-D-glucosamine 1,4'-bisphosphate => 3-Deoxy-D-manno-octulosonyl-lipid IV(A). 2,3,2'3'-Tetrakis(3-hydroxytetradecanoyl)-D-glucosaminyl-1,6-beta-D-glucosamine 1,4'-bisphosphate + CMP-3-deoxy-D-manno-octulosonate <=> 3-Deoxy-D-manno-octulosonyl-lipid IV(A) + CMP (R04658, EC 2.4.99.12). Catalysed by 3-deoxy-D-manno-octulosonic-acid transferase: waaA (RZR91_10535).
(8) 3-Deoxy-D-manno-octulosonyl-lipid IV(A) => KDO2-lipid IVA. 3-Deoxy-D-manno-octulosonyl-lipid IV(A) + CMP-3-deoxy-D-manno-octulosonate <=> KDO2-lipid IVA + CMP (R05074, EC 2.4.99.13). Catalysed by 3-deoxy-D-manno-octulosonic-acid transferase: waaA.
(9) KDO2-lipid IVA => Lauroyl-KDO2-lipid IV(A). Dodecanoyl-[acyl-carrier protein] + KDO2-lipid IVA <=> Lauroyl-KDO2-lipid IV(A) + Acyl-carrier protein (R05146, EC 2.3.1.241). Catalysed by Kdo2-lipid IVA lauroyltransferase/acyltransferase: RZR91_01935.
(10) Lauroyl-KDO2-lipid IV(A) => KDO2-lipid A. Reaction R05075. No gene is listed for this step.

[Further reactions]
  Octadecanoyl-[acyl-carrier protein] + H. pylori KDO2-lipid IVA <=> Stearoyl-KDO2-lipid IVA + Acyl-carrier protein (R12193, EC 2.3.1.-). Catalysed by Kdo2-lipid IVA lauroyltransferase/acyltransferase: RZR91_01935.
  3-Deoxy-D-manno-octulosonyl-lipid IV(A) + CMP-3-deoxy-D-manno-octulosonate <=> Di[3-deoxy-D-manno-octulosonyl]-lipid IV(A) + CMP (R06285, EC 2.4.99.13). Catalysed by 3-deoxy-D-manno-octulosonic-acid transferase: waaA.

[Other genes on the map]
  waaC (RZR91_01930): lipopolysaccharide heptosyltransferase I [K02841; EC 2.4.99.23]
  RZR91_01970: glycosyltransferase family 9 protein [K02843; EC 2.4.99.24]
  rfaQ (RZR91_01950): putative lipopolysaccharide heptosyltransferase III [K02849; EC 2.4.99.25]
  RZR91_01965: glycosyltransferase family 4 protein [K02844; EC 2.4.1.-]
